A KEGG organism pathway
Organism: Alicyclobacillus fastidiosus (Prokaryotes > Bacteria > Bacilli > Alicyclobacillus)
Derived from the reference map by orthology, which does not show that the pathway is active here.

## Reactions
Propanoyl-CoA <=> Propenoyl-CoA. Electron-transferring flavoprotein + Propanoyl-CoA <=> Reduced electron-transferring flavoprotein + Propenoyl-CoA (R04432, EC 1.3.8.1). Catalysed by butyryl-CoA dehydrogenase: NZD89_27330.
3-Oxopropanoate => Acetyl-CoA. 3-Oxopropanoate + CoA + NAD+ <=> Acetyl-CoA + CO2 + NADH + H+ (R00705, EC 1.2.1.18, 1.2.1.27). Catalysed by malonate-semialdehyde dehydrogenase (acetylating) / methylmalonate-semialdehyde dehydrogenase: NZD89_14275, NZD89_15080.
3-Oxopropanoate => Acetyl-CoA. 3-Oxopropanoate + CoA + NADP+ <=> Acetyl-CoA + CO2 + NADPH + H+ (R00706, EC 1.2.1.18). Catalysed by malonate-semialdehyde dehydrogenase (acetylating) / methylmalonate-semialdehyde dehydrogenase: NZD89_14275, NZD89_15080.
beta-Alanine <=> 3-Oxopropanoate. beta-Alanine + 2-Oxoglutarate <=> 3-Oxopropanoate + L-Glutamate (R00908, EC 2.6.1.19). Catalysed by 4-aminobutyrate aminotransferase / (S)-3-amino-2-methylpropionate transaminase / 5-aminovalerate transaminase: gabT (NZD89_19710).
beta-Alanine => Pantothenate. ATP + (R)-Pantoate + beta-Alanine <=> AMP + Diphosphate + Pantothenate (R02473, EC 6.3.2.1). Catalysed by pantoate--beta-alanine ligase: panC (NZD89_25115).
L-Aspartate => beta-Alanine. L-Aspartate <=> beta-Alanine + CO2 (R00489, EC 4.1.1.11, 4.1.1.15). Catalysed by aspartate 1-decarboxylase: NZD89_10070, NZD89_25070; glutamate decarboxylase: NZD89_13195, NZD89_16675.
3-Ureidopropionate <=> beta-Alanine. 3-Ureidopropionate + H2O <=> beta-Alanine + CO2 + Ammonia (R00905, EC 3.5.1.6). Catalysed by beta-ureidopropionase / N-carbamoyl-L-amino-acid hydrolase: NZD89_04540, NZD89_23505.
3-Aminopropanal => beta-Alanine. 3-Aminopropanal + NAD+ + H2O <=> beta-Alanine + NADH + H+ (R00904, EC 1.2.1.3). Catalysed by aldehyde dehydrogenase (NAD+): NZD89_04505, NZD89_12290.
4-Aminobutyraldehyde => 4-Aminobutanoate. 4-Aminobutyraldehyde + NAD+ + H2O <=> 4-Aminobutanoate + NADH + H+ (R02549, EC 1.2.1.3). Catalysed by aldehyde dehydrogenase (NAD+): NZD89_04505, NZD89_12290.

## Compounds on the reference map, across all species
Acetyl-CoA; L-Aspartate; Malonyl-CoA; beta-Alanine; Propanoyl-CoA; Uracil; L-Histidine; 3-Oxopropanoate; Spermidine; 4-Aminobutanoate; Malonate; Carnosine; 5,6-Dihydrouracil; 4-Aminobutyraldehyde; Spermine; Propynoate; Pantothenate; Propenoyl-CoA; 1,3-Diaminopropane; 3-Hydroxypropanoate; N-Acetyl-beta-alanine; beta-Alanyl-N(pi)-methyl-L-histidine; beta-Alanyl-CoA; 3-Ureidopropionate; D-4'-Phosphopantothenate; Quinolinate; beta-Alanyl-L-arginine; beta-Alanyl-L-lysine; 3-Aminopropanal; 3-Hydroxypropionyl-CoA; beta-Nitropropanoate; 3-Aminopropiononitrile

Name of this pathway: beta-Alanine metabolism - Alicyclobacillus fastidiosus
KEGG pathway afas00410
Class: Metabolism > Metabolism of other amino acids

## Related pathways
Fatty acid biosynthesis; Pyrimidine metabolism; Alanine, aspartate and glutamate metabolism; Arginine and proline metabolism; Cyanoamino acid metabolism; Propanoate metabolism; Pantothenate and CoA biosynthesis
